EIF5A hypusination in Coccomyxa subellipsoidea C-169

Class: Protein modification. Proteins placed by automatic annotation (unreviewed entries).

Member: deoxyhypusine monooxygenase (EC 1.14.99.29). Genes: COCSUDRAFT_17554 (I0YTH7)
  [eIF5A protein]-deoxyhypusine + AH2 + O2 = [eIF5A protein]-hypusine + A + H2O [RHEA:14101]
